IMP biosynthesis via de novo pathway in Chitinivibrio alkaliphilus ACht1

Class: Purine metabolism. Proteins placed by automatic annotation (unreviewed entries).

Sub-pathway: N(1)-(5-phospho-D-ribosyl)glycinamide from 5-phospho-alpha-D-ribose 1-diphosphate
Step 1 of 2: amidophosphoribosyltransferase (EC 2.4.2.14). Genes: purF (CALK_1661, U7D694)
  5-phospho-beta-D-ribosylamine + L-glutamate + diphosphate = 5-phospho-alpha-D-ribose 1-diphosphate + L-glutamine + H2O [RHEA:14905]
Step 2 of 2: phosphoribosylamine--glycine ligase (EC 6.3.4.13). Genes: purD (CALK_0134, U7DCQ2)
  5-phospho-beta-D-ribosylamine + glycine + ATP = N(1)-(5-phospho-beta-D-ribosyl)glycinamide + ADP + phosphate + H(+) [RHEA:17453]

Sub-pathway: N(2)-formyl-N(1)-(5-phospho-D-ribosyl)glycinamide from N(1)-(5-phospho-D-ribosyl)glycinamide (10-formyl THF route)
Step 1 of 1: phosphoribosylglycinamide formyltransferase 1 (EC 2.1.2.2). Genes: purN (CALK_1942, U7D3R2)
  N(1)-(5-phospho-beta-D-ribosyl)glycinamide + (6R)-10-formyltetrahydrofolate = N(2)-formyl-N(1)-(5-phospho-beta-D-ribosyl)glycinamide + (6S)-5,6,7,8-tetrahydrofolate + H(+) [RHEA:15053]

Sub-pathway: N(2)-formyl-N(1)-(5-phospho-D-ribosyl)glycinamide from N(1)-(5-phospho-D-ribosyl)glycinamide (formate route)
Step 1 of 1: phosphoribosylglycinamide formyltransferase 2 (EC 6.3.1.21). Genes: purT (CALK_0821, U7D940)
  N(1)-(5-phospho-beta-D-ribosyl)glycinamide + formate + ATP = N(2)-formyl-N(1)-(5-phospho-beta-D-ribosyl)glycinamide + ADP + phosphate + H(+) [RHEA:24829]

Sub-pathway: 5-amino-1-(5-phospho-D-ribosyl)imidazole from N(2)-formyl-N(1)-(5-phospho-D-ribosyl)glycinamide
Step 2 of 2: phosphoribosylformylglycinamidine cyclo-ligase (EC 6.3.3.1). Genes: purM (CALK_2110, U7D7F0)
  2-formamido-N(1)-(5-O-phospho-beta-D-ribosyl)acetamidine + ATP = 5-amino-1-(5-phospho-beta-D-ribosyl)imidazole + ADP + phosphate + H(+) [RHEA:23032]

Sub-pathway: 5-amino-1-(5-phospho-D-ribosyl)imidazole-4-carboxylate from 5-amino-1-(5-phospho-D-ribosyl)imidazole (N5-CAIR route)
Step 1 of 2: 5-(carboxyamino)imidazole ribonucleotide synthase (EC 6.3.4.18). Genes: purK (CALK_1982, U7D7M8)
  5-amino-1-(5-phospho-beta-D-ribosyl)imidazole + hydrogencarbonate + ATP = 5-carboxyamino-1-(5-phospho-D-ribosyl)imidazole + ADP + phosphate + 2 H(+) [RHEA:19317]
Step 2 of 2: 5-(carboxyamino)imidazole ribonucleotide mutase (EC 5.4.99.18). Genes: purE (CALK_1981, U7D6A1)
  5-carboxyamino-1-(5-phospho-D-ribosyl)imidazole + H(+) = 5-amino-1-(5-phospho-D-ribosyl)imidazole-4-carboxylate [RHEA:13193]

Sub-pathway: 5-amino-1-(5-phospho-D-ribosyl)imidazole-4-carboxamide from 5-amino-1-(5-phospho-D-ribosyl)imidazole-4-carboxylate
Step 1 of 2: phosphoribosylaminoimidazolesuccinocarboxamide synthase (EC 6.3.2.6). Genes: purC (CALK_0023, U7DB30)
  5-amino-1-(5-phospho-D-ribosyl)imidazole-4-carboxylate + L-aspartate + ATP = (2S)-2-[5-amino-1-(5-phospho-beta-D-ribosyl)imidazole-4-carboxamido]succinate + ADP + phosphate + 2 H(+) [RHEA:22628]
Step 2 of 2: adenylosuccinate lyase (EC 4.3.2.2). Genes: CALK_0266 (U7D819)
  (2S)-2-[5-amino-1-(5-phospho-beta-D-ribosyl)imidazole-4-carboxamido]succinate = 5-amino-1-(5-phospho-beta-D-ribosyl)imidazole-4-carboxamide + fumarate [RHEA:23920]
  N(6)-(1,2-dicarboxyethyl)-AMP = fumarate + AMP [RHEA:16853]

Sub-pathway: formate from 10-formyl-5,6,7,8-tetrahydrofolate
Step 1 of 1: formyltetrahydrofolate deformylase (EC 3.5.1.10). Genes: purU (CALK_0168, U7DCS8)
  (6R)-10-formyltetrahydrofolate + H2O = (6S)-5,6,7,8-tetrahydrofolate + formate + H(+) [RHEA:19833]
